L-tryptophan biosynthesis in Caldanaerobacter subterraneus subsp. tengcongensis MB4

Class: Amino-acid biosynthesis. Proteins placed by automatic annotation (unreviewed entries).

Sub-pathway: L-tryptophan from chorismate
Step 1 of 5: anthranilate synthase (EC 4.1.3.27). Genes: TrpE (TTE1583, Q8R9M4)
  chorismate + L-glutamine = anthranilate + pyruvate + L-glutamate + H(+) [RHEA:21732]
